One subsystem of AGORA2 Lactobacillus siliginis DSM 22696, a genome-scale metabolic model of Lactobacillus siliginis DSM 22696, version 2.01: 7 reactions and 5 genes.
Reactions are grouped by the subsystem they have in other AGORA2 strains.

1. acyl-carrier protein synthase, EC 2.7.8.7
   apoprotein + CoA → acyl carrier protein + H+ + adenosine 3,5-bismonophosphate(4-)  (cytoplasm)
   Genes: Lactobacillus_siliginis_DSM_22696__.RAST.CDS.974
   MetaNetX MNXR81542

2. Pantothenate Kinase, EC 2.7.1.33
   ATP + (R)-Pantothenate → D-4-Phosphopantothenate + ADP + H+  (cytoplasm)
   Genes: Lactobacillus_siliginis_DSM_22696__.RAST.CDS.1334
   Rhea 16376; KEGG R03018; MetaNetX MNXR103050

3. Phosphopantothenate-Cysteine Ligase, EC 6.3.2.-, 6.3.2.5
   D-4-Phosphopantothenate + ATP + L-cysteine → N-((R)-4-Phosphopantothenoyl)-L-cysteine + AMP + H+ + Diphosphate  (cytoplasm)
   Genes: Lactobacillus_siliginis_DSM_22696__.RAST.CDS.262
   Rhea 25159; KEGG R04230; MetaNetX MNXR103120

4. Phosphopantothenoylcysteine Decarboxylase, EC 4.1.1.36
   N-((R)-4-Phosphopantothenoyl)-L-cysteine + H+ → CO2 + Pantetheine 4-phosphate  (cytoplasm)
   Genes: Lactobacillus_siliginis_DSM_22696__.RAST.CDS.262 and Lactobacillus_siliginis_DSM_22696__.RAST.CDS.262
   Rhea 16796; KEGG R03269; MetaNetX MNXR103098

5. Phosphopantetheine Adenylyltransferase (Ec 2.7.7.3)
   ATP + H+ + Pantetheine 4-phosphate → Dephospho-CoA + Diphosphate  (cytoplasm)
   Genes: Lactobacillus_siliginis_DSM_22696__.RAST.CDS.410
   MetaNetX MNXR4514

6. Dephospho Coenzyme A Kinase, EC 2.7.1.24
   ATP + Dephospho-CoA → ADP + CoA + H+  (cytoplasm)
   Genes: Lactobacillus_siliginis_DSM_22696__.RAST.CDS.518
   Rhea 18248; KEGG R00130; MetaNetX MNXR97762

7. (R)-4-Phosphopantothenate:L-Cysteine Ligase Ec:6.3.2.5
   D-4-Phosphopantothenate + CTP + L-cysteine → N-((R)-4-Phosphopantothenoyl)-L-cysteine + CMP + H+ + Diphosphate  (cytoplasm)
   Genes: Lactobacillus_siliginis_DSM_22696__.RAST.CDS.262
   MetaNetX MNXR4400

Subsystem: CoA synthesis